Pathway: Pentose and glucuronate interconversions - Shewanella halifaxensis
KEGG pathway shl00040
Organism: Shewanella halifaxensis (Prokaryotes > Bacteria > other Gammaproteobacteria > Shewanella)
Derived from the reference map by orthology, which does not show that the pathway is active here.
Class: Metabolism > Carbohydrate metabolism

## Reactions
- UDP-glucose <=> UDP-glucuronate. UDP-glucose + H2O + 2 NAD+ <=> UDP-glucuronate + 2 NADH + 2 H+ (R00286, EC 1.1.1.22). Catalysed by UDPglucose 6-dehydrogenase: Shal_1501.
- Xylitol <=> D-Xylulose. Xylitol + NAD+ <=> D-Xylulose + NADH + H+ (R01896, EC 1.1.1.9). Catalysed by D-xylulose reductase: Shal_2008.
- D-Xylulose <=> D-Xylulose 5-phosphate. ATP + D-Xylulose <=> ADP + D-Xylulose 5-phosphate (R01639, EC 2.7.1.17). Catalysed by xylulokinase: Shal_2009.
- D-Glucose 1-phosphate => UDP-glucose. UTP + D-Glucose 1-phosphate <=> Diphosphate + UDP-glucose (R00289, EC 2.7.7.9). Catalysed by UTP--glucose-1-phosphate uridylyltransferase: Shal_1530.
- D-Altronate => 2-Dehydro-3-deoxy-D-gluconate. D-Altronate <=> 2-Dehydro-3-deoxy-D-gluconate + H2O (R01540, EC 4.2.1.7). Catalysed by altronate dehydratase small subunit: Shal_0411; altronate dehydratase large subunit: Shal_0412.
- 2,5-Dioxopentanoate => 2-Oxoglutarate. 2,5-Dioxopentanoate + NADP+ + H2O <=> 2-Oxoglutarate + NADPH + H+ (R00264, EC 1.2.1.26). Catalysed by 2,5-dioxopentanoate dehydrogenase: Shal_2557.
- D-Xylulose <=> D-Lyxose (R01898, EC 5.3.1.15). Catalysed by D-lyxose ketol-isomerase: Shal_2013.
- D-Ribulose 5-phosphate <=> D-Xylulose 5-phosphate (R01529, EC 5.1.3.1). Catalysed by ribulose-phosphate 3-epimerase: Shal_4076.
- D-Ribulose <=> D-Ribulose 5-phosphate. ATP + D-Ribulose <=> ADP + D-Ribulose 5-phosphate (R01526, EC 2.7.1.47). Catalysed by D-ribulokinase: Shal_0261.
